Organism: Mus musculus (translated from human by orthology)
Modification: phosphorylation
Evidence: text mining, prediction, high-throughput screens or automatic expansion of pathway diagrams; not curated as such by hand; the effect may be indirect

Proteins and sites reported downstream:
- Egfr: Tyr871 [REACH; PMID 30241478]; Tyr1197 [REACH; PMID 30241478]

Upstream protein: Plau
Protein name: Urokinase-type plasminogen activator